Organism: Glycine max
Source: SoyCyc table of 20230103 (computationally predicted pathway/genome database)

Reaction steps:
1. 4-aminobutanoate + 2-oxoglutarate => succinate semialdehyde + L-glutamate (EC 2.6.1.19)
   enzyme: 4-aminobutyrate aminotransferase, encoded by Glyma.12G022300, Glyma.11G096200, Glyma.03G057900, Glyma.19G055966
2. succinate semialdehyde + H2O + NAD+ => succinate + NADH + 2 H+ (EC 1.2.1.24)
   enzyme: succinate semialdehyde dehydrogenase (NAD+), encoded by Glyma.16G028700, Glyma.08G163700, Glyma.15G263500, Glyma.07G059800, Glyma.14G019500

Genes (9): Glyma.12G022300, Glyma.11G096200, Glyma.03G057900, Glyma.19G055966, Glyma.16G028700, Glyma.08G163700, Glyma.15G263500, Glyma.07G059800, Glyma.14G019500

This is the pathway 4-aminobutanoate degradation I

Identifier: PWY-6535
Synonyms: γ-amino-butyrate shunt; GABA degradation; 4-aminobutyrate degradation I; 4-aminobutanoic acid degradation I
Pathway class: 4-Aminobutanoate Degradation
Linked pathways: 4-aminobutanoate -> putrescine degradation I -> putrescine degradation II; succinate -> TCA cycle I (prokaryotic)
Evidence in the reference record: experimental

Summary (from the reference record of this pathway):
General Background 4-aminobutanoate (GABA) is the major inhibitory neurotransmitter in the mammalian brain. Recent findings suggest that GABA has a role as a signal molecule in plants as well [PMID 15003233]. In animals and plants GABA is produced by the cytosolic enzyme glutamate decarboxylase. The most common path for GABA degradation involves transamination to succinate semialdehyde, followed by oxidation to succinate. Diiferent variants of both enzymes are known. The amino-group acceptor for the transamination can be either 2-oxoglutarate (e.g. in mammalian brain [PMID 13044808]) or pyruvate (e.g. in the plant Arabidopsis thaliana ler ). Different variants of the second enzyme, succinate semialdehyde dehydrogenase, were shown to possess different cofactor requirement, for either NAD+, NADP+, or NAD(P)+. The action of glutamate decarboxylase, γ-aminobutyrate aminotransferase and succinate semialdehyde dehydrogenase, combined, defines a short pathway known as the "GABA shunt", since it can channel glutamate into the TCA cycle I (prokaryotic), bypassing two steps of that cycle. While there is no evidence for a special role for GABA in bacteria, the capabillity to degrade it exists in many strains. GABA is present in the environment as a product of plant and animal tissue decay, and many bacteria can synthesize GABA as an intermediate in the degradation of putrescine (see putrescine degradation). The first indication for a bacterial pathway for GABA degradation was found in Pseudomonas fluorescens [PMID 13654294, 13654295]. While some organisms, like Pseudomonas fluorescens, can grow on GABA as the sole carbon and nitrogen source, others, such as Bacillus subtilis, can grow on it only as a nitrogen source [PMID 8951816, 12123465]. About This Pathway This variant of the pathway includes a 2-oxoglutarate-dependent 4-aminobutyrate transaminase and an NAD+-dependent dehydrogenase. This combination of enzymes has been documented in bacteria and animals and in some plants. The transaminase found in animals and bacteria utilizes 2-oxoglutarate (e.g. in mammalian brain [PMID 13044808]). While this form of enzyme appears to be a minor form in plants, studies of ripening tomatoes have shown that in this plant 2-oxoglutarate-dependent activity is significantly higher (4200 times) than pyruvate-dependent activity [PMID 18713763]. Regarding the hydrogenase, NAD-specific variant have been studied from many bacteria, fungi, plants and animals [PMID 6995433, 18713763, 3190233].
